Glutathione metabolism in Streptomyces laurentii

Class: Sulfur metabolism. Proteins placed by automatic annotation (unreviewed entries).

Member: gamma-glutamyltransferase (EC 2.3.2.2); glutathione gamma-glutamate hydrolase (EC 3.4.19.13). Genes: SLA_6214 (A0A160P889)
  an N-terminal (5-L-glutamyl)-[peptide] + an alpha-amino acid = 5-L-glutamyl amino acid + an N-terminal L-alpha-aminoacyl-[peptide] [RHEA:23904]
  an S-substituted glutathione + H2O = an S-substituted L-cysteinylglycine + L-glutamate [RHEA:59468]
  glutathione + H2O = L-cysteinylglycine + L-glutamate [RHEA:28807]
